AGORA2 Lactobacillus salivarius ERR2221323: Arginine and proline metabolism
Organism: Lactobacillus salivarius ERR2221323
14 reactions and 10 genes.
Reactions are grouped by the subsystem they have in other AGORA2 strains.

1. 5-deoxyadenosine nuclosidase
   5-Deoxyadenosine + H2O => 5-deoxyribose + Adenine  (cytoplasm)

2. Adenosylmethionine Decarboxylase, EC 4.1.1.50
   S-Adenosyl-L-methionine + H+ => S-Adenosylmethioninamine + CO2  (cytoplasm)

3. Agmantine deiminase, EC 3.5.3.12
   agmatinium(2+) + H2O => N-Carbamoylputrescine + Ammonium  (cytoplasm)
   Genes: ERR2221323.contigs.RAST.CDS.172

4. amidase, EC 3.5.1.4
   4-Guanidinobutanamide + H2O => 4-Guanidinobutanoate + Ammonium  (cytoplasm)
   Genes: ERR2221323.contigs.RAST.CDS.212

5. amidase, EC 3.5.1.4
   H2O + 2-Phenylacetamide => Ammonium + phenylacetate  (cytoplasm)
   Genes: ERR2221323.contigs.RAST.CDS.212

6. amidase, EC 3.5.1.4
   Acetamide + H2O => Acetate + Ammonium  (cytoplasm)
   Genes: ERR2221323.contigs.RAST.CDS.212

7. amidase, EC 3.5.1.4
   Acrylamide + H2O => acrylate + Ammonium  (cytoplasm)
   Genes: ERR2221323.contigs.RAST.CDS.212

8. L-Erythro-4-Hydroxyglutamate:2-Oxoglutarate Aminotransferase, EC 2.6.1.1
   2-Oxoglutarate + erythro-4-hydroxy-L-glutamate(1-) => 4-hydroxy-2-oxoglutarate(2-) + L-glutamate  (cytoplasm)
   Genes: ERR2221323.contigs.RAST.CDS.1015 or ERR2221323.contigs.RAST.CDS.1786 or ERR2221323.contigs.RAST.CDS.532

9. glutamate 5-kinase, EC 2.7.2.11
   ATP + L-glutamate => ADP + L-Glutamate 5-phosphate  (cytoplasm)
   Genes: ERR2221323.contigs.RAST.CDS.1603

10. Glutamate-5-semialdehyde dehydrogenase, reversible, EC 1.2.1.41
   L-Glutamate 5-phosphate + H+ + NADPH <=> L-Glutamate 5-semialdehyde + NADP+ + phosphate  (cytoplasm)
   Genes: ERR2221323.contigs.RAST.CDS.1602

11. methylthioadenosine nucleosidase, EC 3.2.2.16
   5-Methylthioadenosine + H2O => 5-Methylthio-D-ribose + Adenine  (cytoplasm)
   Genes: ERR2221323.contigs.RAST.CDS.1892 and ERR2221323.contigs.RAST.CDS.1892

12. ornithine cyclodeaminase, EC 4.3.1.12
   Ornithine => Ammonium + L-proline  (cytoplasm)
   Genes: ERR2221323.contigs.RAST.CDS.1333

13. L-ProlineNADP+ 5-oxidoreductase, EC 1.5.1.2
   NADP+ + L-proline <=> 1-Pyrroline-5-carboxylate + 2 H+ + NADPH  (cytoplasm)
   Genes: ERR2221323.contigs.RAST.CDS.1382

14. L-ProlineNAD+ 5-Oxidoreductase, EC 1.5.1.2, 1.5.99.8
   NAD+ + L-proline => 1-Pyrroline-5-carboxylate + 2 H+ + NADH  (cytoplasm)
   Genes: ERR2221323.contigs.RAST.CDS.1382

Genes: ERR2221323.contigs.RAST.CDS.172, ERR2221323.contigs.RAST.CDS.212, ERR2221323.contigs.RAST.CDS.1015, ERR2221323.contigs.RAST.CDS.1786, ERR2221323.contigs.RAST.CDS.532, ERR2221323.contigs.RAST.CDS.1602, ERR2221323.contigs.RAST.CDS.1603, ERR2221323.contigs.RAST.CDS.1892, ERR2221323.contigs.RAST.CDS.1333, ERR2221323.contigs.RAST.CDS.1382